Organism: Vanilla planifolia
Source: MapMan bin assignment (PLAZA 5.0)

Genes assigned to this bin (1):
- HPP92_016930

MapMan bin: RNA processing > organelle machinery > RNA modification > C-to-U RNA editing > PPR-type RNA editing factor activities > RNA editing factor (REME2/PGL1)
Identifier: 16.11.3.3.4.24
Parent bin: RNA processing > organelle machinery > RNA modification > C-to-U RNA editing > PPR-type RNA editing factor activities
